Xylene degradation - Paenibacillus polygoni
KEGG pathway ppog00622
Organism: Paenibacillus polygoni (Prokaryotes > Bacteria > Bacilli > Paenibacillus)
Genes are placed on KEGG's reference pathway by orthology. The organism may not use every step.
Class: Metabolism > Xenobiotics biodegradation and metabolism

Reactions:
- 4-Hydroxy-2-oxopentanoate => Pyruvate + Acetaldehyde. Acetaldehyde + Pyruvate <=> 4-Hydroxy-2-oxopentanoate (R00750, EC 4.1.3.39). Catalysed by 4-hydroxy 2-oxovalerate aldolase: QPK24_07110.
- 4-Methylcatechol => 2-Hydroxy-5-methyl-cis,cis-muconic semialdehyde. 4-Methylcatechol + Oxygen <=> 2-Hydroxy-5-methyl-cis,cis-muconic semialdehyde (R05295, EC 1.13.11.2). Catalysed by catechol 2,3-dioxygenase: QPK24_05180.
- 2,3-Dihydroxytoluene => 2-Hydroxy-6-keto-2,4-heptadienoate. 2,3-Dihydroxytoluene + Oxygen <=> 2-Hydroxy-6-keto-2,4-heptadienoate (R04089, EC 1.13.11.2). Catalysed by catechol 2,3-dioxygenase: QPK24_05180.
